Pentose phosphate pathway in Cytobacillus dafuensis

Class: Carbohydrate degradation. Proteins placed by automatic annotation (unreviewed entries).

Sub-pathway: D-glyceraldehyde 3-phosphate and beta-D-fructose 6-phosphate from D-ribose 5-phosphate and D-xylulose 5-phosphate (non-oxidative stage)
Step 2 of 3: transaldolase (EC 2.2.1.2). Genes: fsa (FSZ17_22090, A0A5B8ZDY1)
  D-sedoheptulose 7-phosphate + D-glyceraldehyde 3-phosphate = D-erythrose 4-phosphate + beta-D-fructose 6-phosphate [RHEA:17053]

Sub-pathway: D-ribulose 5-phosphate from D-glucose 6-phosphate (oxidative stage)
Step 1 of 3: glucose-6-phosphate dehydrogenase (NADP(+)) (EC 1.1.1.49); glucose-6-phosphate dehydrogenase [NAD(P)(+)] (EC 1.1.1.363). Genes: zwf (FSZ17_15525, A0A5B8ZBH1)
  D-glucose 6-phosphate + NADP(+) = 6-phospho-D-glucono-1,5-lactone + NADPH + H(+) [RHEA:15841]
Step 3 of 3: phosphogluconate dehydrogenase (NADP(+)-dependent, decarboxylating) (EC 1.1.1.44). Genes: gndA (FSZ17_15530, A0A5B8Z8D2)
  6-phospho-D-gluconate + NADP(+) = D-ribulose 5-phosphate + CO2 + NADPH [RHEA:10116]
